D-Amino acid metabolism - Methylococcus geothermalis
KEGG pathway metu00470
Organism: Methylococcus geothermalis (Prokaryotes > Bacteria > other Gammaproteobacteria > Methylococcus)
The steps and any description are KEGG's general ones. This genome's genes are matched to them by orthology.
Class: Metabolism > Metabolism of other amino acids

Reactions
D-Ornithine <=> 5-Amino-2-oxopentanoic acid. D-Ornithine + 2-Oxo acid <=> 5-Amino-2-oxopentanoic acid + D-Amino acid (R02459, EC 2.6.1.21). Catalysed by D-alanine transaminase: GNH96_02855.
D-Arginine <=> 5-Guanidino-2-oxopentanoate. D-Arginine + 2-Oxo acid <=> 5-Guanidino-2-oxopentanoate + D-Amino acid (R02924, EC 2.6.1.21). Catalysed by D-alanine transaminase: GNH96_02855.
L-Alanine <=> D-Alanine (R00401, EC 5.1.1.1). Catalysed by alanine racemase: alr (GNH96_10455).
D-Alanine <=> Pyruvate. D-Alanine + 2-Oxoglutarate <=> Pyruvate + D-Glutamate (R01148, EC 2.6.1.21). Catalysed by D-alanine transaminase: GNH96_02855.
D-Alanine => D-Alanyl-D-alanine. ATP + 2 D-Alanine <=> ADP + Orthophosphate + D-Alanyl-D-alanine (R01150, EC 6.3.2.4). Catalysed by D-alanine-D-alanine ligase: GNH96_05785.
D-Alanine <=> Pyruvate. D-Amino acid + Pyruvate <=> 2-Oxo acid + D-Alanine (R01344, EC 2.6.1.21). Catalysed by D-alanine transaminase: GNH96_02855.
D-Glutamate => UDP-N-acetylmuramoyl-L-alanyl-D-glutamate. ATP + UDP-N-acetylmuramoyl-L-alanine + D-Glutamate <=> ADP + Orthophosphate + UDP-N-acetylmuramoyl-L-alanyl-D-glutamate (R02783, EC 6.3.2.9). Catalysed by UDP-N-acetylmuramoylalanine--D-glutamate ligase: GNH96_05760.
N-Acetyl-D-glutamate <=> N-Acetyl-L-glutamate (R13097, EC 5.1.1.25). Catalysed by L-Ala-D/L-Glu epimerase / N-acetyl-D-glutamate racemase: GNH96_10100.
L-Glutamate <=> D-Glutamate (R00260, EC 5.1.1.3). Catalysed by glutamate racemase: GNH96_11325.
D-Phenylalanine <=> Phenylpyruvate. D-Phenylalanine + 2-Oxoglutarate <=> Phenylpyruvate + D-Glutamate (R01582, EC 2.6.1.21). Catalysed by D-alanine transaminase: GNH96_02855.
LL-2,6-Diaminoheptanedioate <=> meso-2,6-Diaminoheptanedioate (R02735, EC 5.1.1.7). Catalysed by diaminopimelate epimerase: dapF (GNH96_05210).
meso-2,6-Diaminoheptanedioate => L-Lysine. meso-2,6-Diaminoheptanedioate <=> L-Lysine + CO2 (R00451, EC 4.1.1.20). Catalysed by diaminopimelate decarboxylase: lysA (GNH96_05205).
D-Lysine => 6-Amino-2-oxohexanoate. D-Lysine + 2-Oxo acid <=> 6-Amino-2-oxohexanoate + D-Amino acid (R02851, EC 2.6.1.21). Catalysed by D-alanine transaminase: GNH96_02855.

Compounds on the reference map, across all species
Pyruvate; L-Glutamate; 2-Oxoglutarate; Oxaloacetate; Glycine; L-Alanine; L-Lysine; L-Aspartate; L-Arginine; L-Glutamine; L-Serine; L-Methionine; L-Ornithine; L-Phenylalanine; Acetaldehyde; L-Cysteine; D-Alanine; Putrescine; L-Histidine; L-Proline; Phenylpyruvate; L-Threonine; D-Glutamate; D-Aspartate; 5-Aminopentanoate; 2,5-Dioxopentanoate; D-Ornithine; N-Acetyl-L-glutamate; LL-2,6-Diaminoheptanedioate; meso-2,6-Diaminoheptanedioate; UDP-N-acetylmuramoyl-L-alanyl-D-glutamate; D-Lysine; D-Serine; D-Proline; D-Arginine; D-Cysteine; D-Glutamine; D-Threonine; D-Methionine; D-Alanyl-D-alanine; 5-Amino-2-oxopentanoic acid; Hydroxyproline; 4-Methylthio-2-oxobutanoic acid; Bacitracin; Cadaverine; D-Lombricine; 5-Oxo-D-proline; D-Phenylalanine; N-Phospho-D-lombricine; 6-Amino-2-oxohexanoate; 2-Amino-4-oxopentanoic acid; cis-4-Hydroxy-D-proline; 1-Pyrroline-2-carboxylate; 5-Guanidino-2-oxopentanoate; 5-D-Glutamyl-D-glutamyl-peptide; (2R,4S)-2,4-Diaminopentanoate; O-D-Alanyl-poly(ribitol phosphate); 1-Pyrroline-4-hydroxy-2-carboxylate; D-Alanyl-alanyl-poly(glycerolphosphate); (2R,5S)-2,5-Diaminohexanoate; N-Acetyl-D-phenylalanine; 2-Amino-5-oxohexanoate; Linatine; 2-Oxo-4-hydroxy-5-aminovalerate; Pyrrole-2-carboxylate; D-Histidine; Staphylopine; (2S)-2-Amino-4-{[(1R)-1-carboxy-2-(1H-imidazol-4-yl)ethyl]amino}butanoate; N-Acetyl-D-glutamate

Related pathways
Glycolysis / Gluconeogenesis; Citrate cycle (TCA cycle); Alanine, aspartate and glutamate metabolism; Glycine, serine and threonine metabolism; Cysteine and methionine metabolism; Lysine biosynthesis; Lysine degradation; Arginine and proline metabolism; Histidine metabolism; Phenylalanine metabolism; Peptidoglycan biosynthesis; Pyruvate metabolism
